Alanine, aspartate and glutamate metabolism - Komagataeibacter saccharivorans
KEGG pathway ksc00250
Organism: Komagataeibacter saccharivorans (Prokaryotes > Bacteria > Alphaproteobacteria > Komagataeibacter)
Derived from the reference map by orthology, which does not show that the pathway is active here.
Class: Metabolism > Amino acid metabolism

GABA (gamma-Aminobutyrate) shunt (module M00027, partly present):
(1) L-Glutamate => 4-Aminobutanoate. Reaction R00261. No gene is listed for this step.
(2) 4-Aminobutanoate <=> Succinate semialdehyde. 4-Aminobutanoate + 2-Oxoglutarate <=> Succinate semialdehyde + L-Glutamate (R01648, EC 2.6.1.19). Catalysed by 4-aminobutyrate aminotransferase / (S)-3-amino-2-methylpropionate transaminase / 5-aminovalerate transaminase: davT (CD178_02835). Alternatively: 4-Aminobutanoate + Pyruvate <=> Succinate semialdehyde + L-Alanine (R10178, EC 2.6.1.96). Catalysed by 4-aminobutyrate---pyruvate transaminase: bioK (CD178_00086).
(3) Succinate semialdehyde => Succinate. Succinate semialdehyde + NAD+ + H2O <=> Succinate + NADH + H+ (R00713, EC 1.2.1.16). Catalysed by succinate-semialdehyde dehydrogenase / glutarate-semialdehyde dehydrogenase: gabD1_1 (CD178_01694), gabD1_2 (CD178_01739), gabD_1 (CD178_02836), gabD1_1 (CD178_03122), gabD1_2 (CD178_03149), gabD1_3 (CD178_03162). Alternatively: Succinate semialdehyde + NADP+ + H2O <=> Succinate + NADPH + H+ (R00714, EC 1.2.1.16, 1.2.1.79). Catalysed by succinate-semialdehyde dehydrogenase / glutarate-semialdehyde dehydrogenase: gabD1_1, gabD1_2, gabD_1, gabD1_3.

Further reactions:
* L-Glutamate <=> Ammonia + 2-Oxoglutarate. L-Glutamate + NADP+ + H2O <=> 2-Oxoglutarate + Ammonia + NADPH + H+ (R00248, EC 1.4.1.13). Catalysed by glutamate synthase (NADPH) large chain: gltB (CD178_00461); glutamate synthase (NADPH) small chain: gltD_1 (CD178_00462).
* L-Glutamine + 2-Oxoglutarate => L-Glutamate. 2 L-Glutamate + NADP+ <=> L-Glutamine + 2-Oxoglutarate + NADPH + H+ (R00114, EC 1.4.1.13). Catalysed by glutamate synthase (NADPH) large chain: gltB; glutamate synthase (NADPH) small chain: gltD_1.
* L-Glutamate => L-Glutamine. ATP + L-Glutamate + Ammonia <=> ADP + Orthophosphate + L-Glutamine (R00253, EC 6.3.1.2). Catalysed by glutamine synthetase: glnA (CD178_00801), glnT (CD178_01529).
* L-Glutamine => Ammonia + L-Glutamate. L-Glutamine + H2O <=> L-Glutamate + Ammonia (R00256, EC 3.5.1.2, 6.3.5.5). Catalysed by carbamoyl-phosphate synthase large subunit: carB (CD178_01889); carbamoyl-phosphate synthase small subunit: carA (CD178_01890); phosphoribosylformylglycinamidine synthase subunit PurQ / glutaminase: purQ (CD178_02201).
* L-Glutamine => Carbamoyl phosphate. 2 ATP + L-Glutamine + HCO3- + H2O <=> 2 ADP + Orthophosphate + L-Glutamate + Carbamoyl phosphate (R00575, EC 6.3.5.5). Catalysed by carbamoyl-phosphate synthase large subunit: carB; carbamoyl-phosphate synthase small subunit: carA.
* L-Glutamine => D-Glucosamine 6-phosphate. L-Glutamine + D-Fructose 6-phosphate <=> L-Glutamate + D-Glucosamine 6-phosphate (R00768, EC 2.6.1.16). Catalysed by glutamine---fructose-6-phosphate transaminase (isomerizing): nodM (CD178_00188).
* L-Glutamine => 5-Phosphoribosylamine. 5-Phosphoribosylamine + Diphosphate + L-Glutamate <=> L-Glutamine + 5-Phospho-alpha-D-ribose 1-diphosphate + H2O (R01072, EC 2.4.2.14). Catalysed by amidophosphoribosyltransferase: purF_1 (CD178_00915).
* (S)-1-Pyrroline-5-carboxylate <=> L-Glutamate. (S)-1-Pyrroline-5-carboxylate + NAD+ + 2 H2O <=> L-Glutamate + NADH + H+ (R00707, EC 1.2.1.88). Catalysed by RHH-type transcriptional regulator, proline utilization regulon repressor / proline dehydrogenase / delta 1-pyrroline-5-carboxylate dehydrogenase: putA (CD178_00219).
* (S)-1-Pyrroline-5-carboxylate <=> L-Glutamate. (S)-1-Pyrroline-5-carboxylate + NADP+ + 2 H2O <=> L-Glutamate + NADPH + H+ (R00708, EC 1.2.1.88). Catalysed by RHH-type transcriptional regulator, proline utilization regulon repressor / proline dehydrogenase / delta 1-pyrroline-5-carboxylate dehydrogenase: putA.
* L-Aspartate <=> Oxaloacetate. L-Aspartate + 2-Oxoglutarate <=> Oxaloacetate + L-Glutamate (R00355, EC 2.6.1.1). Catalysed by aspartate aminotransferase: CD178_00241, CD178_00271, CD178_01943, CD178_01944, aruH (CD178_02465), CD178_02854.
* L-Aspartate => Oxaloacetate. L-Aspartate + H2O + Oxygen <=> Oxaloacetate + Ammonia + Hydrogen peroxide (R00357, EC 1.4.3.16). Catalysed by L-aspartate oxidase: nadB (CD178_03039).
* L-Aspartate => L-Alanine. L-Aspartate <=> L-Alanine + CO2 (R00397, EC 4.1.1.12). Catalysed by aspartate 4-decarboxylase: asD (CD178_01686).
* L-Asparagine => L-Aspartate. L-Asparagine + H2O <=> L-Aspartate + Ammonia (R00485, EC 3.5.1.1). Catalysed by L-asparaginase: ansA_1 (CD178_01687), ansA_2 (CD178_01750).
* L-Aspartate => Fumarate. L-Aspartate <=> Fumarate + Ammonia (R00490, EC 4.3.1.1). Catalysed by aspartate ammonia-lyase: aspA (CD178_00270).
* L-Aspartate => N6-(1,2-Dicarboxyethyl)-AMP. GTP + IMP + L-Aspartate <=> GDP + Orthophosphate + N6-(1,2-Dicarboxyethyl)-AMP (R01135, EC 6.3.4.4). Catalysed by adenylosuccinate synthase: purA (CD178_00577).
* N6-(1,2-Dicarboxyethyl)-AMP => Fumarate. N6-(1,2-Dicarboxyethyl)-AMP <=> Fumarate + AMP (R01083, EC 4.3.2.2). Catalysed by adenylosuccinate lyase: purB (CD178_02196).
* L-Aspartate => N-Carbamoyl-L-aspartate. Carbamoyl phosphate + L-Aspartate <=> Orthophosphate + N-Carbamoyl-L-aspartate (R01397, EC 2.1.3.2). Catalysed by aspartate carbamoyltransferase catalytic subunit: pyrB (CD178_01617).
* L-Aspartate => N-(L-Arginino)succinate. ATP + L-Citrulline + L-Aspartate <=> AMP + Diphosphate + N-(L-Arginino)succinate (R01954, EC 6.3.4.5). Catalysed by argininosuccinate synthase: argG (CD178_02283).
* N-(L-Arginino)succinate => Fumarate. N-(L-Arginino)succinate <=> Fumarate + L-Arginine (R01086, EC 4.3.2.1). Catalysed by argininosuccinate lyase: argH1 (CD178_00178).
